Organism: Haloplanus aerogenes JCM 16430, genome GCF_003856835.1 (Euryarchaeota); 5 of 10 orthologous groups of one pathway present.

- ThrA, Homoserine dehydrogenase (COG0460; EC 1.1.1.3): DU502_RS16695 (WP_121921786.1, 317 aa)
- MET2, Homoserine O-acetyltransferase (COG2021; EC 2.3.1.31): DU502_RS00720 (WP_121921177.1, 407 aa), DU502_RS01235 (WP_121921084.1, 358 aa)
- MET17, O-acetylhomoserine sulfhydrylase (COG2873; EC 2.5.1.49): DU502_RS00715 (WP_121921178.1, 421 aa), DU502_RS00750 (WP_121921171.1, 430 aa)
- MetE, Methionine synthase II (cobalamin-independent) (COG0620; EC 2.1.1.14): DU502_RS07380 (WP_121920633.1, 354 aa), DU502_RS07385 (WP_121920632.1, 328 aa)
- MetK2, Archaeal S-adenosylmethionine synthetase (COG1812; EC 2.5.1.6): DU502_RS07495 (WP_121920610.1, 406 aa)
Not found in this genome: MetA (COG1897), MetC (COG0626), MetH1 (COG0646), MetH2 (COG1410), MetK (COG0192)

Pathway or system: Methionine biosynthesis.
